L-phenylalanine degradation in Bradyrhizobium huanghuaihaiense

Class: Amino-acid degradation. Proteins placed by automatic annotation (unreviewed entries).

Sub-pathway: acetoacetate and fumarate from L-phenylalanine
Step 4 of 6: homogentisate 1,2-dioxygenase (EC 1.13.11.5). Genes: hmgA (IQ16_03570, A0A562RMU9)
  homogentisate + O2 = 4-maleylacetoacetate + H(+) [RHEA:15449]

Not placed at a step:
Other members. Genes: IQ16_03571 (A0A562RMZ2)
